Organism: Nocardia farcinica IFM 10152. Proteins placed by automatic annotation (unreviewed entries).

Member: glutathione gamma-glutamate hydrolase (EC 3.4.19.13); gamma-glutamyltransferase (EC 2.3.2.2). Genes: ggt (NFA_35970, Q5YTP6)
  glutathione + H2O = L-cysteinylglycine + L-glutamate [RHEA:28807]
  an N-terminal (5-L-glutamyl)-[peptide] + an alpha-amino acid = 5-L-glutamyl amino acid + an N-terminal L-alpha-aminoacyl-[peptide] [RHEA:23904]
  an S-substituted glutathione + H2O = an S-substituted L-cysteinylglycine + L-glutamate [RHEA:59468]

Pathway: glutathione metabolism (sulfur metabolism) in Nocardia farcinica IFM 10152.
